(R)-mevalonate degradation in Pseudooceanicola batsensis HTCC2597

Class: Metabolic intermediate metabolism. Proteins placed by automatic annotation (unreviewed entries).

Sub-pathway: (S)-3-hydroxy-3-methylglutaryl-CoA from (R)-mevalonate
Step 1 of 1: hydroxymethylglutaryl-CoA reductase (EC 1.1.1.88). Genes: OB2597_01527 (A3U2Z8)
  (R)-mevalonate + 2 NAD(+) + CoA = (3S)-3-hydroxy-3-methylglutaryl-CoA + 2 NADH + 2 H(+) [RHEA:14833]
